Target: Gzmk
Organism: Mus musculus (translated from human by orthology)
Evidence: text mining, prediction, high-throughput screens or automatic expansion of pathway diagrams; not curated as such by hand
Identifier: O35205
Protein name: Granzyme K

Text-mined or predicted regulation:
- Transcription factors without a cited paper, each regulates transcription of Gzmk: Ets1 [PAZAR, DoRothEA confidence D]